Ubiquinone biosynthesis in Penicillium freii

Class: Cofactor biosynthesis. Proteins placed by automatic annotation (unreviewed entries).

Member: 2-methoxy-6-polyprenyl-1,4-benzoquinol methylase (EC 2.1.1.201). Genes: COQ5 (ACN42_g6158, A0A101MHZ9)
  a 2-methoxy-6-(all-trans-polyprenyl)benzene-1,4-diol + S-adenosyl-L-methionine = a 5-methoxy-2-methyl-3-(all-trans-polyprenyl)benzene-1,4-diol + S-adenosyl-L-homocysteine + H(+) [RHEA:28286]
Member: 3-demethylubiquinol 3-O-methyltransferase (EC 2.1.1.64); polyprenyldihydroxybenzoate methyltransferase (EC 2.1.1.114). Genes: COQ3 (ACN42_g4037, A0A101MM61)
  a 3-demethylubiquinol + S-adenosyl-L-methionine = a ubiquinol + S-adenosyl-L-homocysteine + H(+) [RHEA:44380]
  a 3-demethylubiquinone + S-adenosyl-L-methionine = a ubiquinone + S-adenosyl-L-homocysteine [RHEA:81215]
  a 3,4-dihydroxy-5-(all-trans-polyprenyl)benzoate + S-adenosyl-L-methionine = a 4-hydroxy-3-methoxy-5-(all-trans-polyprenyl)benzoate + S-adenosyl-L-homocysteine + H(+) [RHEA:44452]
Member: 4-hydroxybenzoate polyprenyltransferase (EC 2.5.1.39). Genes: ACN42_g5111 (A0A101MJY9)
  an all-trans-polyprenyl diphosphate + 4-hydroxybenzoate = a 4-hydroxy-3-(all-trans-polyprenyl)benzoate + diphosphate [RHEA:44504]
Member: 3-demethoxyubiquinol 3-hydroxylase (EC 1.14.99.60). Genes: COQ7 (ACN42_g494, A0A117NSF6)
  a 5-methoxy-2-methyl-3-(all-trans-polyprenyl)benzene-1,4-diol + AH2 + O2 = a 3-demethylubiquinol + A + H2O [RHEA:50908]
Member: 4-hydroxy-3-methoxy-5-polyprenylbenzoate decarboxylase (EC 4.1.1.130). Genes: COQ4 (ACN42_g673, A0A124GT53)
  a 4-hydroxy-3-methoxy-5-(all-trans-polyprenyl)benzoate + H(+) = a 2-methoxy-6-(all-trans-polyprenyl)phenol + CO2 [RHEA:81179]
Member: 4-hydroxy-3-polyprenylbenzoate 5-hydroxylase (EC 1.14.15.45); 2-methoxy-6-polyprenylphenol 4-hydroxylase (EC 1.14.15.46). Genes: COQ6 (ACN42_g5875, A0A101MIM4)
  a 4-hydroxy-3-(all-trans-polyprenyl)benzoate + 2 reduced [2Fe-2S]-[ferredoxin] + O2 + 2 H(+) = a 3,4-dihydroxy-5-(all-trans-polyprenyl)benzoate + 2 oxidized [2Fe-2S]-[ferredoxin] + H2O [RHEA:81195]
  a 2-methoxy-6-(all-trans-polyprenyl)phenol + 2 reduced [2Fe-2S]-[ferredoxin] + O2 + 2 H(+) = a 2-methoxy-6-(all-trans-polyprenyl)benzene-1,4-diol + 2 oxidized [2Fe-2S]-[ferredoxin] + H2O [RHEA:81183]
Other members. Genes: ACN42_g4851 (A0A117NPD6)
